Organism: Pisum sativum
Source: MapMan bin assignment (PLAZA 5.0)

Genes assigned to this bin (1):
- Psat1g054560

MapMan bin: Chromatin organisation > DNA methylation > RNA-directed DNA methylation (RdDM) pathway > de novo DNA methylase (DRM)
Identifier: 12.5.1.11
Parent bin: Chromatin organisation > DNA methylation > RNA-directed DNA methylation (RdDM) pathway
